Pathway: Naphthalene degradation - Streptococcus oralis
KEGG pathway sor00626
Organism: Streptococcus oralis (Prokaryotes > Bacteria > Bacilli > Streptococcus)
Derived from the reference map by orthology, which does not show that the pathway is active here.
Class: Metabolism > Xenobiotics biodegradation and metabolism

## Reactions
  1-Hydroxymethylnaphthalene => 1-Naphthaldehyde. 1-Hydroxymethylnaphthalene + NAD+ <=> 1-Naphthaldehyde + NADH + H+ (R06917, EC 1.1.1.1). Catalysed by acetaldehyde dehydrogenase / alcohol dehydrogenase: adhE (SOR_0187).
  (2-Naphthyl)methanol => 2-Naphthaldehyde. (2-Naphthyl)methanol + NAD+ <=> 2-Naphthaldehyde + NADH + H+ (R06927, EC 1.1.1.1). Catalysed by acetaldehyde dehydrogenase / alcohol dehydrogenase: adhE.
